EMBL GEMs Cryptosporangium aurantiacum DSM 46144: Membrane bioenergetics
Organism: Cryptosporangium aurantiacum DSM 46144
3 reactions and 5 genes.
The model file names no subsystems; reactions are grouped by the subsystem or pathway that their identifiers have in BiGG, VMH, KEGG or MetaCyc, so a group may be only a fragment of its pathway.

- FMN + H+ + Nicotinamide adenine dinucleotide phosphate - reduced => Nicotinamide adenine dinucleotide phosphate + Flavin mononucleotide reduced in the cytosol. FMN reductase  NADPH dependent, no gene assigned.
- 2 H+ [cytosol] + 0.5 O2 [cytosol] + Menaquinol 7 [cytosol] => H2O [cytosol] + 2 H+ [extracellular space] + Menaquinone 7 [cytosol]. Menaquinol oxidase  71 protons, encoded by WP_073258571.1 and WP_073258573.1.
- H+ + Nicotinamide adenine dinucleotide - reduced + Menaquinone 7 => Nicotinamide adenine dinucleotide + Menaquinol 7 in the cytosol. NADH dehydrogenase  Menaquinone 7  no proton, encoded by WP_073260119.1 or WP_073263079.1 or WP_073263236.1.

Genes: WP_073258571.1, WP_073258573.1, WP_073260119.1, WP_073263079.1, WP_073263236.1